# Biosynthesis of various antibiotics - Parageobacillus toebii NBRC 107807
KEGG pathway ptb00998
Organism: Parageobacillus toebii NBRC 107807 (Prokaryotes > Bacteria > Bacilli > Parageobacillus)
The steps and any description are KEGG's general ones. This genome's genes are matched to them by orthology.
Class: Metabolism > Biosynthesis of other secondary metabolites

[Reactions]
Phosphoenolpyruvate <=> 3-Phosphonopyruvate (R00661, EC 5.4.2.9). Catalysed by phosphoenolpyruvate phosphomutase: aepX (DER53_11735).
3-Phosphonopyruvate => Phosphonoacetaldehyde. 3-Phosphonopyruvate <=> Phosphonoacetaldehyde + CO2 (R04053, EC 4.1.1.82). Catalysed by phosphonopyruvate decarboxylase: aepY (DER53_11740).
